A KEGG organism pathway
Organism: Scedosporium apiospermum (Eukaryotes > Fungi > Ascomycetes > Sordariomycetes)
The steps and any description are KEGG's general ones. This genome's genes are matched to them by orthology.

## Interactions and regulation (reference wiring, genes placed by orthology)
* Key: -> activation, -| inhibition, => induced expression, =| repressed expression, --- binding, -+- dissociation, ..> indirect effect, -/- lost interaction, ... state change.
* SAPIO_CDS10700 [CSNK1] -| SAPIO_CDS8573 [STE2]; SAPIO_CDS2964 [STE3] (phosphorylation)
* SAPIO_CDS2678 [NEDD4] -| SAPIO_CDS8573 [STE2]; SAPIO_CDS2964 [STE3] (ubiquitination)
* SAPIO_CDS7087 [RGA1_2] -| SAPIO_CDS5906 [CDC42]
* SAPIO_CDS5906 [CDC42] -> the complex of SAPIO_CDS8135 [PAK1] + SAPIO_CDS5678 [CLA4]; SAPIO_CDS8909 [BNI1]
* SAPIO_CDS7541 [BEM1] --- SAPIO_CDS5906 [CDC42]; the complex of SAPIO_CDS8135 [PAK1] + SAPIO_CDS5678 [CLA4]; SAPIO_CDS7820 [CDC24]
* SAPIO_CDS7820 [CDC24] -> SAPIO_CDS5906 [CDC42]
* SAPIO_CDS8135 [PAK1] -> SAPIO_CDS5349 [STE11] (phosphorylation)
* SAPIO_CDS5349 [STE11] -> SAPIO_CDS2585 [STE7] (phosphorylation)
* SAPIO_CDS2585 [STE7] -> SAPIO_CDS4522 [ERK] (phosphorylation)
* SAPIO_CDS4522 [ERK] -> SAPIO_CDS8909 [BNI1]; SAPIO_CDS0246 [STE12] (phosphorylation)
* SAPIO_CDS0246 [STE12] --- SAPIO_CDS10015 [MCM1]
* SAPIO_CDS2102 [STE50] --- SAPIO_CDS5349 [STE11]
* SAPIO_CDS1068 [PTP2_3] -| SAPIO_CDS4522 [ERK] (dephosphorylation)
* the complex of SAPIO_CDS5842 [GNG] + SAPIO_CDS2093 [GNB1] -> the complex of SAPIO_CDS8135 [PAK1] + SAPIO_CDS5678 [CLA4]
* SAPIO_CDS0255 [PDPK1] -> SAPIO_CDS7573 [PRKCA] (phosphorylation)
* SAPIO_CDS7573 [PRKCA] -> SAPIO_CDS4401 [BCK1] (phosphorylation)
* SAPIO_CDS4401 [BCK1] -> SAPIO_CDS5766 [MKK1_2] (phosphorylation)
* SAPIO_CDS4415 [WSC]/SAPIO_CDS0432 [WSC]/SAPIO_CDS7024 [WSC] -> SAPIO_CDS10085 [ROM1_2]
* SAPIO_CDS10085 [ROM1_2] -> SAPIO_CDS1035 [RHOA]/SAPIO_CDS6642 [RHOA]
* SAPIO_CDS1035 [RHOA]/SAPIO_CDS6642 [RHOA] -> SAPIO_CDS7573 [PRKCA]; SAPIO_CDS8909 [BNI1]
* SAPIO_CDS7786 [SAC7] -| SAPIO_CDS1035 [RHOA]/SAPIO_CDS6642 [RHOA]
* SAPIO_CDS1437 [RLM1] => SAPIO_CDS1800 [1,3-beta-glucan synthase]
* SAPIO_CDS5757 [PAF1] => SAPIO_CDS1800 [1,3-beta-glucan synthase]
* SAPIO_CDS3562 [MIH1] -> the complex of SAPIO_CDS9322 [CDC28] + SAPIO_CDS6808 [CLB2] (dephosphorylation)
* SAPIO_CDS10033 [SHO1] -> SAPIO_CDS5906 [CDC42]
* SAPIO_CDS10033 [SHO1] --- SAPIO_CDS5349 [STE11]; SAPIO_CDS2102 [STE50]; SAPIO_CDS10144 [PBS2]
* SAPIO_CDS5906 [CDC42] -> the complex of SAPIO_CDS5678 [CLA4] + SAPIO_CDS8135 [PAK1]
* SAPIO_CDS5906 [CDC42] --- SAPIO_CDS2102 [STE50]
* the complex of SAPIO_CDS5678 [CLA4] + SAPIO_CDS8135 [PAK1] -> SAPIO_CDS5349 [STE11] (phosphorylation)
* SAPIO_CDS5349 [STE11] -> SAPIO_CDS10144 [PBS2] (phosphorylation)
* SAPIO_CDS10144 [PBS2] -> SAPIO_CDS7351 [P38] (phosphorylation)
* SAPIO_CDS7351 [P38] -| SAPIO_CDS10626 [SKO1]; SAPIO_CDS6645 [PRMT5] (phosphorylation)
* SAPIO_CDS10626 [SKO1] -> the complex of SAPIO_CDS1083 [SSN6] + SAPIO_CDS3000 [TUP1]
* SAPIO_CDS6645 [PRMT5] -| SAPIO_CDS10645 [SWE1]
* SAPIO_CDS10645 [SWE1] -| the complex of SAPIO_CDS9322 [CDC28] + SAPIO_CDS6808 [CLB2] (phosphorylation)
* SAPIO_CDS10595 [OPY2] --- SAPIO_CDS2102 [STE50]
* SAPIO_CDS10662 [SLN1] -> SAPIO_CDS1039 [YPD1] (phosphorylation)
* SAPIO_CDS1039 [YPD1] -| SAPIO_CDS5183 [SSK1] (phosphorylation)
* SAPIO_CDS5183 [SSK1] -> SAPIO_CDS8993 [SSK2] (phosphorylation)
* SAPIO_CDS8993 [SSK2] -> SAPIO_CDS10144 [PBS2] (phosphorylation)
* SAPIO_CDS2090 [PTC1] -| SAPIO_CDS7351 [P38] (dephosphorylation)
* SAPIO_CDS1068 [PTP2_3] -| SAPIO_CDS7351 [P38] (dephosphorylation)
* SAPIO_CDS10033 [SHO1] -> SAPIO_CDS7820 [CDC24]
* SAPIO_CDS5906 [CDC42] -> SAPIO_CDS8135 [PAK1]; SAPIO_CDS3373 [YWHAE]/SAPIO_CDS3671 [YWHAE]
* SAPIO_CDS3373 [YWHAE]/SAPIO_CDS3671 [YWHAE] -> SAPIO_CDS8135 [PAK1]
* SAPIO_CDS2102 [STE50] -> SAPIO_CDS5349 [STE11]
* SAPIO_CDS10595 [OPY2] -> SAPIO_CDS2102 [STE50]
* SAPIO_CDS0246 [STE12] --- SAPIO_CDS1396 [TEAD]

## Genes
* SAPIO_CDS8573: hypothetical protein [K11213]
* SAPIO_CDS2964: hypothetical protein [K04627]
* SAPIO_CDS10700: Casein kinase I-like protein 1 [K02218; EC 2.7.11.1]
* SAPIO_CDS2678: hypothetical protein [K10591; EC 2.3.2.26]
* SAPIO_CDS2093: hypothetical protein [K04536]
* SAPIO_CDS5842: hypothetical protein [K07973]
* SAPIO_CDS7265: Developmental regulator flbA [K19838]
* SAPIO_CDS7820: CDC24 Calponin [K11236]
* SAPIO_CDS5906: hypothetical protein [K04393]
* SAPIO_CDS7087: RhoGAP domain-containing protein [K19839]
* SAPIO_CDS7541: Scd2/ral3 [K11237]
* SAPIO_CDS8135: Serine/threonine-protein kinase MST20 [K04409; EC 2.7.11.1]
* SAPIO_CDS5678: hypothetical protein [K19833; EC 2.7.11.1]
* SAPIO_CDS8909: Uncharacterized protein [K11238]
* SAPIO_CDS5349: Uncharacterized protein [K11228; EC 2.7.11.25]
* SAPIO_CDS2102: Protein kinase regulator ste50 [K19841]
* SAPIO_CDS2585: MAP kinase kinase EMK1 [K11226; EC 2.7.12.2]
* SAPIO_CDS4522: Mitogen-activated protein kinase [K04371; EC 2.7.11.24]
* SAPIO_CDS1068: Protein-tyrosine phosphatase [K19806; EC 3.1.3.48]
* SAPIO_CDS0246: Transcription factor steA [K11215]
* SAPIO_CDS10015: hypothetical protein [K12412]
* SAPIO_CDS9322: Cyclin-dependent kinase 1 [K04563; EC 2.7.11.22]
* SAPIO_CDS4415: Uncharacterized protein [K11244]
* SAPIO_CDS0432: hypothetical protein [K11244]
* SAPIO_CDS7024: hypothetical protein [K11244]
* SAPIO_CDS10085: CNH domain-containing protein [K19842]
* SAPIO_CDS5063: Phosphatidylinositol 3 [K00888; EC 2.7.1.67]
* SAPIO_CDS3814: hypothetical protein [K00889; EC 2.7.1.68]
* SAPIO_CDS1035: hypothetical protein [K04513]
* SAPIO_CDS6642: hypothetical protein [K04513]
* SAPIO_CDS7786: Rho GTPase activator [K19845]
* SAPIO_CDS7573: Protein kinase C-like protein [K02677; EC 2.7.11.13]
* SAPIO_CDS0255: hypothetical protein [K06276; EC 2.7.11.1]
* SAPIO_CDS4401: Uncharacterized protein [K11229; EC 2.7.11.25]
* SAPIO_CDS5766: putative MAP kinase kinase [K08294; EC 2.7.12.2]
* SAPIO_CDS1437: MADS-box MEF2 type transcription factor [K09265]
* SAPIO_CDS1800: 1,3-beta-glucan synthase component FKS1 [K00706; EC 2.4.1.34]
* SAPIO_CDS5757: hypothetical protein [K15174]
* SAPIO_CDS3562: M-phase inducer phosphatase [K02555; EC 3.1.3.48]
* SAPIO_CDS6808: G2/mitotic-specific cyclin-B [K23469]
* SAPIO_CDS10033: hypothetical protein [K11246]
* SAPIO_CDS10595: hypothetical protein [K19850]
* SAPIO_CDS10662: Two-component system protein B [K11231; EC 2.7.13.3]
* SAPIO_CDS1039: hypothetical protein [K11232]
* SAPIO_CDS5183: hypothetical protein [K11233]
* SAPIO_CDS8993: MAP kinase kinase kinase wis4 [K11230; EC 2.7.11.25]
* SAPIO_CDS10144: Uncharacterized protein [K11227; EC 2.7.12.2]
* SAPIO_CDS7351: Mitogen-activated protein kinase [K04441; EC 2.7.11.24]
* SAPIO_CDS2090: Protein phosphatase 2C [K19704; EC 3.1.3.16]
* SAPIO_CDS0681: Glycerol-3-phosphate dehydrogenase [NAD(+)] [K00006; EC 1.1.1.8]
* SAPIO_CDS4185: Catalase [K03781; EC 1.11.1.6]
* SAPIO_CDS2912: Catalase-3 [K03781; EC 1.11.1.6]
* SAPIO_CDS10626: hypothetical protein [K09051]
* SAPIO_CDS1083: Tetratricopeptide [K06665]
* SAPIO_CDS3000: Transcriptional repressor tup12 [K06666]
* SAPIO_CDS6645: PRMT5 arginine-N-methyltransferase [K02516; EC 2.1.1.320]
* SAPIO_CDS10645: hypothetical protein [K03114; EC 2.7.11.1]
* SAPIO_CDS3373: hypothetical protein [K06630]
* SAPIO_CDS3671: hypothetical protein [K06630]
* SAPIO_CDS1396: hypothetical protein [K09448]

The pathway described above: MAPK signaling pathway - yeast - Scedosporium apiospermum
KEGG pathway sapo04011
Class: Environmental Information Processing > Signal transduction

The S. cerevisiae genome encodes multiple MAP kinase orthologs. One (Fus3) mediates cellular response to peptide pheromones. Another (Kss1) permits adjustment to nutrient limiting conditions. A third (Hog1) is necessary for survival under hyperosmotic conditions. A fourth (Slt2/Mpk1) is required for repair of injuries to the cell wall. As in mammalian cells, these pathways consist of a conserved module in which three kinases phosphorylate each other in sequence. The MAPK is phosphorylated by the MAPK/ERK kinase (MAPKK/MEK), which is itself phosphorylated by a MEK kinase (MAPKKK/MEKK).
